Organism: Lonicera japonica
Source: MapMan bin assignment (PLAZA 5.0)

Genes assigned to this bin (1):
- Lj1C1227G9

MapMan bin: RNA processing > RNA modification > mRNA methylation > N6-methylated AMP degradation > N6-methylated-AMP deaminase (MAPDA/ADAL)
Identifier: 16.5.8.4.1
Parent bin: RNA processing > RNA modification > mRNA methylation > N6-methylated AMP degradation
